Pyruvate fermentation to lactate in Fusobacterium polymorphum

Class: Fermentation. Proteins placed by automatic annotation (unreviewed entries).

Sub-pathway: (S)-lactate from pyruvate
Step 1 of 1: L-lactate dehydrogenase (EC 1.1.1.27). Genes: ldh (CBG50_03485, A0A1Z3CFS1)
  (S)-lactate + NAD(+) = pyruvate + NADH + H(+) [RHEA:23444]
